EMBL GEMs Borreliella japonica ATCC 51557, a genome-scale metabolic model of Borreliella japonica ATCC 51557: subsystems with one or two reactions
The model file names no subsystems; reactions are grouped by the subsystem or pathway that their identifiers have in BiGG, VMH, KEGG or MetaCyc, so a group may be only a fragment of its pathway.

Aromatic Compounds Degradation, B Ketoadipate pathway
- Succinyl-CoA + 3-Oxoadipate -> 3-Oxoadipyl-CoA + Succinate in the cytosol. 3-oxoadipate CoA-transferase (EC 2.8.3.6), no gene assigned.

Benzoate degradation
- Coenzyme A + 3-Oxoadipyl-CoA -> Acetyl-CoA + Succinyl-CoA in the cytosol. 3-oxoadipyl-CoA thiolase (EC 2.3.1.174), encoded by WP_091973036.1.

Transport, Outer Membrane
- 3-Oxoadipate [extracellular space] <-> 3-Oxoadipate [periplasm]. 3OXOADPt LPAREN ex RPAREN, no gene assigned.

Aminosugars metabolism
- N-Acetyl-D-glucosamine 6-phosphate <-> N-Acetyl-D-glucosamine 1-phosphate in the cytosol. Phosphoacetylglucosamine mutase (EC 5.4.2.3), no gene assigned.

Nucleotides and nucleic acids
- ATP + Deoxycytidine -> ADP + DCMP + H+ in the cytosol. Deoxycytidine kinase (EC 2.7.1.145, 2.7.1.213, 2.7.1.74), encoded by WP_091972711.1.

Nucleotides
- DAMP + DATP <-> 2 DADP in the cytosol. Adenylate kinase (d form), encoded by WP_091972312.1.

Alanine and Aspartate Metabolism
- L-Alanine <-> D-Alanine in the cytosol. Alanine racemase (EC 5.1.1.1), encoded by WP_091972910.1.
- L-Asparagine + H2O -> L-Aspartate + Ammonium in the cytosol. L-asparaginase (EC 3.5.1.38), no gene assigned.

Glycerolipid metabolism
- D-Glyceraldehyde + H+ + Nicotinamide adenine dinucleotide phosphate - reduced -> Glycerol + Nicotinamide adenine dinucleotide phosphate in the cytosol. Alcohol dehydrogenase  glycerol  NADP (EC 1.1.1.72), encoded by WP_091972077.1.

Sulfur metabolism
- Adenosine 5'-phosphosulfate + Reduced thioredoxin -> AMP + 2 H+ + Sulfite + Oxidized thioredoxin in the cytosol. Adenosine 5'-phosphosulfate reductase; (EC 1.8.4.10), no gene assigned.

Threonine and Lysine Metabolism
- L-Allo-threonine + Nicotinamide adenine dinucleotide phosphate <-> L-2-Amino-3-oxobutanoate + H+ + Nicotinamide adenine dinucleotide phosphate - reduced in the cytosol. L-allo-threonine dehydrogenase (EC 1.1.1.381), no gene assigned.

Aromatic Compound degradation
- ATP + Coenzyme A + 4 H+ + Benzoate -> AMP + Diphosphate + Benzoyl-CoA in the cytosol. Benzoate CoA ligase (EC 6.2.1.25), no gene assigned.
- Coenzyme A + 4 H+ + O-Succinylbenzoyl-CoA <-> Succinyl-CoA + Benzoyl-CoA in the cytosol. Benzoylsuccinyl-CoA thiolase, no gene assigned.

Starch and sucrose metabolism
- ATP + H2O + Cellobiose -> ADP + D-Glucose 6-phosphate + D-Glucose + H+ in the cytosol. Beta-glucoside kinase, encoded by WP_091971485.1.
- H2O + Maltose -> 2 D-Glucose in the cytosol. Alpha glucosidase (EC 3.2.1.20), encoded by WP_091972892.1.

Glycine, serine and threonine metabolism
- Glycine betaine + L-Homocysteine -> L-Methionine + N,N-Dimethylglycine in the cytosol. Betaine-homocysteine S-methyltransferase (EC 2.1.1.5), no gene assigned.
- Flavin adenine dinucleotide oxidized + H2O + N,N-Dimethylglycine <-> Flavin adenine dinucleotide reduced + Formaldehyde + Sarcosine in the cytosol. DMGDH, no gene assigned.

Nitrogen metabolism
- ATP + CO2 + Ammonium <-> ADP + Carbamoyl phosphate + 2 H+ in the cytosol. Carbamate kinase (EC 2.7.2.2), no gene assigned.

Cellulose Metabolism
- 2 H2O + Cellulose (n=6 repeating units) -> 3 Cellobiose in the cytosol. Celluase, no gene assigned.

Secondary transporters
- H+ [extracellular space] + Chorismate [extracellular space] <-> Chorismate [cytosol] + H+ [cytosol]. Chorismate transport inout via proton symport, no gene assigned.

Purine metabolism
- ATP + Deoxyadenosine -> ADP + DAMP + H+ in the cytosol. Deoxyadenosine kinase (EC 2.7.1.76), encoded by WP_091972711.1.
- ATP + IDP -> ADP + ITP in the cytosol. Nucleoside diphosphate kinase  ATPIDP (EC 2.7.4.6), encoded by WP_091972182.1.

Other Amino Acid Metabolism
- D-Alanine + H2O + O2 -> Hydrogen peroxide + Ammonium + Pyruvate in the cytosol. D amino acid oxidase (EC 1.4.3.3), encoded by WP_091971673.1.

Fatty acid activation
- ATP + Coenzyme A + Hexadecanoate (n-C16:0) -> AMP + Palmitoyl-CoA (n-C16:0CoA) + Diphosphate in the cytosol. Fatty acid  CoA ligase  hexadecanoate (EC 6.2.1.3), encoded by WP_091971960.1.

Fatty Acid Metabolism
- ATP + 9 Coenzyme A + 7 Flavin adenine dinucleotide oxidized + 8 H2O + 8 Nicotinamide adenine dinucleotide + Octadecenoate (n-C18:1) -> 9 Acetyl-CoA + AMP + 7 Flavin adenine dinucleotide reduced + 8 H+ + 8 Nicotinamide adenine dinucleotide - reduced + Diphosphate in the cytosol. FAO10, no gene assigned.

Central Metabolism
- Flavin adenine dinucleotide oxidized + Glycerol 3-phosphate -> Dihydroxyacetone phosphate + Flavin adenine dinucleotide reduced in the cytosol. Glycerol-3-phosphate dehydrogenase (FAD) (EC 1.1.99.5), encoded by WP_091972703.1.

Galactose metabolism
- Alpha-D-Galactose 1-phosphate + H+ + UTP <-> Diphosphate + UDPgalactose in the cytosol. Galactose 1 phosphate uridylyltransferase (EC 2.7.7.64), no gene assigned.

Glyoxylate and dicarboxylate metabolism
- Glycine + H2O + O2 -> Glyoxylate + Hydrogen peroxide + Ammonium in the cytosol. Glycine oxidase (EC 1.4.3.19, 1.4.3.3), encoded by WP_091971673.1.
- Glyoxylate + H2O + O2 -> H+ + Hydrogen peroxide + Oxalate in the cytosol. Glyoxylate dehydrogenase (EC 1.2.3.5), encoded by WP_091971802.1.

Methylglyoxal Metabolism
- Dihydroxyacetone phosphate -> Methylglyoxal + Phosphate in the cytosol. Methylglyoxal synthase (EC 4.2.3.3), encoded by WP_091972410.1 (can also be spontaneous).
- H2O + Methylglyoxal -> H+ + D-Lactate in the cytosol. Glyoxalase III (EC 4.2.1.130), no gene assigned.

Butanoate metabolism
- CO2 + H2O <-> H+ + Bicarbonate in the cytosol. HCO3 equilibration reaction (EC 4.2.1.1), spontaneous (no gene).

NAD Metabolism
- ATP + Deamino-NAD+ + L-Glutamine + H2O -> AMP + L-Glutamate + H+ + Nicotinamide adenine dinucleotide + Diphosphate in the cytosol. Nicotinate-mononucleotide adenylyltransferase (EC 6.3.5.1), encoded by WP_091972085.1.

Nicotinate and nicotinamide metabolism
- H+ + Nicotinate + 5-Phospho-alpha-D-ribose 1-diphosphate -> Nicotinate D-ribonucleotide + Diphosphate in the cytosol. NAPRTase (EC 2.4.2.11), encoded by WP_091971889.1.

Biomass and maintenance functions
- ATP + H2O -> ADP + H+ + Phosphate in the cytosol. Nucleoside-triphosphatase (ATP) (EC 3.6.4.9), encoded by WP_091971582.1 or WP_091972089.1 or WP_091973063.1.
- ATP + H2O -> ADP + H+ + Phosphate in the cytosol. ATP maintenance requirement (EC 3.6.1.15, 3.6.1.3, 3.6.1.5), spontaneous (no gene).

Arginine and proline metabolism
- Carbamoyl phosphate + Ornithine <-> L-Citrulline + H+ + Phosphate in the cytosol. Ornithine carbamoyltransferase (EC 2.1.3.3), encoded by WP_091971459.1.
- Ornithine -> Ammonium + L-Proline in the cytosol. Ornithine cyclodeaminase (EC 4.3.1.12), no gene assigned.

Folate biosynthesis
- Chorismate + Ammonium -> 4-amino-4-deoxychorismate + H2O in the cytosol. PABB (EC 2.6.1.85), no gene assigned.

Amino Acid Metabolism
- Glyceraldehyde 3-phosphate + L-Glutamine + Alpha-D-Ribose 5-phosphate -> L-Glutamate + H+ + 3 H2O + Phosphate + Pyridoxal 5'-phosphate in the cytosol. Pyridoxal-5-phosphate synthase, no gene assigned.

Respiration
- ATP + Diphosphate -> ADP + Inorganic triphosphate in the cytosol. Polyphosphate kinase, no gene assigned.

Vitamins and Cofactor Biosynthesis
- D-4'-Phosphopantothenate + CTP + L-Cysteine -> N-((R)-4-Phosphopantothenoyl)-L-cysteine + CDP + H+ + Phosphate in the cytosol. Phosphopantothenate-cysteine ligase (EC 6.3.2.5), encoded by WP_091971528.1.

Histidine metabolism
- ATP + Alpha-D-Ribose 5-phosphate <-> AMP + H+ + 5-Phospho-alpha-D-ribose 1-diphosphate in the cytosol. Phosphoribosylpyrophosphate synthetase (EC 2.7.6.1), encoded by WP_091972048.1.

Pentose and glucuronate interconversions
- H+ [extracellular space] + Ribitol [extracellular space] -> H+ [cytosol] + Ribitol [cytosol]. Ribitol transport in via proton symporter, no gene assigned.
- Nicotinamide adenine dinucleotide + Ribitol <-> H+ + Nicotinamide adenine dinucleotide - reduced + D-Ribulose in the cytosol. Ribitol dehydrogenase (EC 1.1.1.56), no gene assigned.

Citric Acid Cycle
- ATP + Coenzyme A + Succinate <-> ADP + Phosphate + Succinyl-CoA in the cytosol. Succinyl-CoA synthetase (ADP-forming) (EC 6.2.1.5), no gene assigned.

Glycine, serine, alanine, and threonine metabolism
- L-Allo-threonine -> Acetaldehyde + Glycine in the cytosol. L-allo-Threonine Aldolase (EC 4.1.2.5), encoded by WP_091971944.1.
- L-Threonine -> Acetaldehyde + Glycine in the cytosol. Threonine aldolase (EC 4.1.2.5), encoded by WP_091971944.1.

UREA CYCLE
- 2 H+ + H2O + Urea -> CO2 + 2 Ammonium in the cytosol. Urease (EC 3.5.1.5), no gene assigned.